Anaplerotic Reactions in Leifsonia aquatica ATCC 14665
Subsystem of EMBL GEMs Leifsonia aquatica ATCC 14665, a genome-scale metabolic model of Leifsonia aquatica ATCC 14665. It holds 5 reactions and 6 genes.
The model file names no subsystems; reactions are grouped by the subsystem or pathway that their identifiers have in BiGG, VMH, KEGG or MetaCyc, so a group may be only a fragment of its pathway.

1. Isocitrate lyase, EC 4.1.3.1
   Isocitrate -> Glyoxylate + Succinate  (cytosol)
   Genes: WP_039921939.1

2. Malate synthase, EC 2.3.3.9
   Acetyl-CoA + Glyoxylate + H2O -> Coenzyme A + H+ + L-Malate  (cytosol)
   Genes: WP_021762665.1

3. Inorganic diphosphatase, EC 3.6.1.1
   H2O + Diphosphate -> H+ + 2 Phosphate  (cytosol)
   Genes: WP_021763146.1 or WP_021764363.1 or WP_039922975.1

4. Inorganic triphosphatase, EC 3.6.1.25
   H2O + Inorganic triphosphate -> H+ + Phosphate + Diphosphate  (cytosol)
   Genes: WP_039922975.1

5. Phosphoenolpyruvate carboxykinase, EC 4.1.1.49
   ATP + Oxaloacetate -> ADP + CO2 + Phosphoenolpyruvate  (cytosol)
   Genes: WP_021763873.1